Organism: Williopsis jadinii. Proteins placed by automatic annotation (unreviewed entries).

Member: 2-(3-amino-3-carboxypropyl)histidine synthase (EC 2.5.1.108). Genes: CYBJADRAFT_167744 (A0A1E4S2K6)
  L-histidyl-[translation elongation factor 2] + S-adenosyl-L-methionine = 2-[(3S)-amino-3-carboxypropyl]-L-histidyl-[translation elongation factor 2] + S-methyl-5'-thioadenosine + H(+) [RHEA:36783]
Member: diphthine methyl ester synthase (EC 2.1.1.314). Genes: CYBJADRAFT_170596 (A0A0H5C059)
  2-[(3S)-amino-3-carboxypropyl]-L-histidyl-[translation elongation factor 2] + 4 S-adenosyl-L-methionine = diphthine methyl ester-[translation elongation factor 2] + 4 S-adenosyl-L-homocysteine + 3 H(+) [RHEA:42652]
Member. Genes: CYBJADRAFT_120875 (A0A1E4S646)
  2 [3Fe-4S](0)-[protein] + 2 Fe(2+)-[Dph3] + NADH = 2 [4Fe-4S](1+)-[protein] + 2 [Dph3] + NAD(+) + H(+) [RHEA:71239]
  [3Fe-4S](1+)-[protein] + Fe(2+)-[Dph3] = [3Fe-4S](0)-[protein] + Fe(3+)-[Dph3] [RHEA:71235]
Other members. Genes: CYBJADRAFT_169128 (A0A1E4RX19), CYBJADRAFT_166967 (A0A1E4S409)

Pathway: peptidyl-diphthamide biosynthesis (protein modification) in Williopsis jadinii.
